MapMan bin: Cellular respiration > oxidative phosphorylation > cytochrome c reductase complex > component QCR8
Species: Asparagus officinalis
Database: MapMan bin assignment (PLAZA 5.0)
Identifier: 2.4.3.7
Parent bin: Cellular respiration > oxidative phosphorylation > cytochrome c reductase complex

Genes assigned to this bin (1):
- evm.TU.AsparagusV1_03.1288.V1.1
